Pathway: Ribosome - Shigella flexneri NCTC1 (serotype 2a)
KEGG pathway sft03010
Organism: Shigella flexneri NCTC1 (serotype 2a) (Prokaryotes > Bacteria > Enterobacteria > Shigella)
Derived from the reference map by orthology, which does not show that the pathway is active here.
Class: Genetic Information Processing > Translation

Genes
* rpsA (NCTC1_00942): 30S ribosomal protein S1,30S ribosomal protein S1,30S ribosomal protein S1,Cytidylate kinase,ribosomal protein S1,S1 RNA binding domain [K02945]
* rpsB (NCTC1_00164): 30S ribosomal protein S2,30S ribosomal protein S2,30S ribosomal protein S2,Ribosomal protein S2,ribosomal protein S2,Ribosomal protein S2 [K02967]
* rpsC (NCTC1_03626): 30S ribosomal protein S3,30S ribosomal protein S3,30S ribosomal protein S3,Uncharacterized conserved protein,ribosomal protein S3,Ribosomal protein S3, C-terminal domain [K02982]
* rpsD (NCTC1_03608): 30S ribosomal protein S4,30S ribosomal protein S4,30S ribosomal protein S4,ribosomal protein S4,Ribosomal protein S4/S9 N-terminal domain [K02986]
* rpsE (NCTC1_03615): 30S ribosomal protein S5,30S ribosomal protein S5,30S ribosomal protein S5,Ribosomal protein S5,ribosomal protein S5,Ribosomal protein S5, C-terminal domain [K02988]
* rpsF (NCTC1_04730): 30S ribosomal protein S6,30S ribosomal protein S6,30S ribosomal protein S6,ribosomal protein S6,Ribosomal protein S6 [K02990]
* rpsG (NCTC1_03639): 30S ribosomal protein S7,30S ribosomal protein S7,30S ribosomal protein S7,Ribosomal protein S7,ribosomal protein S7,Ribosomal protein S7p/S5e [K02992]
* rpsH (NCTC1_03618): 30S ribosomal protein S8,30S ribosomal protein S8,30S ribosomal protein S8,Ribosomal protein S8,Ribosomal protein S8 [K02994]
* rpsI (NCTC1_03545): 30S ribosomal protein S9,30S ribosomal protein S9,30S ribosomal protein S9,Ribosomal protein S9,archaeal ribosomal protein S9P,Ribosomal protein S9/S16 [K02996]
* rpsJ (NCTC1_03633): 30S ribosomal protein S10,30S ribosomal protein S10,30S ribosomal protein S10,ribosomal protein S10,Ribosomal protein S10p/S20e [K02946]
* rpsK (NCTC1_03609): 30S ribosomal protein S11,30S ribosomal protein S11,30S ribosomal protein S11,Ribosomal protein S11,30S ribosomal protein S11,Ribosomal protein S11 [K02948]
* rpsL (NCTC1_03640): 30S ribosomal protein S12,30S ribosomal protein S12,30S ribosomal protein S12,Ribosomal protein S12,ribosomal protein S12,Ribosomal protein S12 [K02950]
* rpsN (NCTC1_03619): 30S ribosomal protein S14,30S ribosomal protein S14,30S ribosomal protein S14,Ribosomal protein S14p/S29e [K02954]
* rpsP (NCTC1_02935): 30S ribosomal protein S16,30S ribosomal protein S16,30S ribosomal protein S16,ribosomal protein S16,Ribosomal protein S16 [K02959]
* rpsQ (NCTC1_03623): 30S ribosomal protein S17,30S ribosomal protein S17,30S ribosomal protein S17,30S ribosomal protein S17,Ribosomal protein S17 [K02961]
* rpsR (NCTC1_04732): 30S ribosomal protein S18,30S ribosomal protein S18,30S ribosomal protein S18,Ribosomal protein S18,ribosomal protein S18,Ribosomal protein S18 [K02963]
* rpsS (NCTC1_03628): 30S ribosomal protein S19,30S ribosomal protein S19,30S ribosomal protein S19,Ribosomal protein S19,ribosomal protein S19,Ribosomal protein S19 [K02965]
* rpsT (NCTC1_00021): 30S ribosomal protein S20,30S ribosomal protein S20,30S ribosomal protein S20,Ribosomal protein S20,ribosomal protein S20,Ribosomal protein S20 [K02968]
* rpsU (NCTC1_03363): 30S ribosomal protein S21,30S ribosomal protein S21,30S ribosomal protein S21,ribosomal protein S21,Ribosomal protein S21 [K02970]
* rplA (NCTC1_04401): 50S ribosomal protein L1,50S ribosomal protein L1,50S ribosomal protein L1,ribosomal protein L1,Ribosomal protein L1p/L10e family [K02863]
* rplB (NCTC1_03629): 50S ribosomal protein L2,50S ribosomal protein L2,50S ribosomal protein L2,Ribosomal protein L2,ribosomal protein L2,Ribosomal Proteins L2, C-terminal domain [K02886]
* rplC (NCTC1_03632): 50S ribosomal protein L3,50S ribosomal protein L3,50S ribosomal protein L3,Ribosomal protein L3,50S ribosomal protein L3,Ribosomal protein L3 [K02906]
* rplD (NCTC1_03631): 50S ribosomal protein L4,50S ribosomal protein L4,50S ribosomal protein L4,50S ribosomal protein L4,Ribosomal protein L4/L1 family [K02926]
* rplE (NCTC1_03620): 50S ribosomal protein L5,50S ribosomal protein L5,50S ribosomal protein L5,Ribosomal protein L5,ribosomal L5P family C-terminus [K02931]
* rplF (NCTC1_03617): 50S ribosomal protein L6,50S ribosomal protein L6,50S ribosomal protein L6,ribosomal protein L6,Ribosomal protein L6 [K02933]
* rplL (NCTC1_04403): 50S ribosomal protein L7/L12,L8,50S ribosomal protein L7/L12,ribosomal protein L7/L12,Ribosomal protein L7/L12 C-terminal domain [K02935]
* rplI (NCTC1_04733): 50S ribosomal protein L9,50S ribosomal protein L9,50S ribosomal protein L9,Ribosomal protein L9,ribosomal protein L9,Ribosomal protein L9, C-terminal domain [K02939]
* rplJ (NCTC1_04402): 50S ribosomal protein L10,50S ribosomal protein L8,50S ribosomal protein L10,Ribosomal protein L10,Ribosomal protein L10 [K02864]
* rplK (NCTC1_04400): 50S ribosomal protein L11,50S ribosomal protein L11,50S ribosomal protein L11,ribosomal protein L11,Ribosomal protein L11, N-terminal domain [K02867]
* rplM (NCTC1_03546): 50S ribosomal protein L13,50S ribosomal protein L13,50S ribosomal protein L13,Ribosomal protein L13,ribosomal protein L13,Ribosomal protein L13 [K02871]
* rplN (NCTC1_03622): 50S ribosomal protein L14,50S ribosomal protein L14,50S ribosomal protein L14,Ribosomal protein L14,ribosomal protein L14,Ribosomal protein L14p/L23e [K02874]
* rplO (NCTC1_03613): 50S ribosomal protein L15,50S ribosomal protein L15,50S ribosomal protein L15,ribosomal protein L15,Ribosomal protein L18e/L15 [K02876]
* rplP (NCTC1_03625): 50S ribosomal protein L16,50S ribosomal protein L16,50S ribosomal protein L16,Ribosomal protein L16/L10E,ribosomal protein L16,Ribosomal protein L16p/L10e [K02878]
* rplQ (NCTC1_03606): 50S ribosomal protein L17,50S ribosomal protein L17,50S ribosomal protein L17,Ribosomal protein L17,ribosomal protein L17,Ribosomal protein L17 [K02879]
* rplR (NCTC1_03616): 50S ribosomal protein L18,50S ribosomal protein L18,50S ribosomal protein L18,ribosomal protein L18,Ribosomal L18p/L5e family [K02881]
* rplS (NCTC1_02932): 50S ribosomal protein L19,50S ribosomal protein L19,50S ribosomal protein L19,Ribosomal protein L19,ribosomal protein L19,Ribosomal protein L19 [K02884]
* rplT (NCTC1_01634): 50S ribosomal protein L20,50S ribosomal protein L20,50S ribosomal protein L20,ribosomal protein L20,Ribosomal protein L20 [K02887]
* rplU (NCTC1_03502): 50S ribosomal protein L21,50S ribosomal protein L21,50S ribosomal protein L21,ribosomal protein L21,Ribosomal prokaryotic L21 protein [K02888]
* rplV (NCTC1_03627): 50S ribosomal protein L22,50S ribosomal protein L22,50S ribosomal protein L22,ribosomal protein L22,Ribosomal protein L22p/L17e [K02890]
* rplW (NCTC1_03630): 50S ribosomal protein L23,50S ribosomal protein L23,50S ribosomal protein L23,Ribosomal protein L23,archaeal ribosomal protein L23,Ribosomal protein L23 [K02892]
* rplX (NCTC1_03621): 50S ribosomal protein L24,50S ribosomal protein L24,50S ribosomal protein L24,ribosomal protein L24 [K02895]
* rplY (NCTC1_02495): 50S ribosomal protein L25,50S ribosomal protein L25,50S ribosomal protein L25,ribosomal protein L25, Ctc-form,Ribosomal L25p family [K02897]
* rpmA (NCTC1_03501): 50S ribosomal protein L27,50S ribosomal protein L27,50S ribosomal protein L27,Ribosomal protein L27,ribosomal protein L27,Ribosomal L27 protein [K02899]
* rpmB (NCTC1_03971): 50S ribosomal protein L28,50S ribosomal protein L28,50S ribosomal protein L28,Ribosomal protein L28,ribosomal protein L28,Ribosomal L28 family [K02902]
* rpmC (NCTC1_03624): 50S ribosomal protein L29,50S ribosomal protein L29,50S ribosomal protein L29,Ribosomal protein L29,ribosomal protein L29,Ribosomal L29 protein [K02904]
* rpmD (NCTC1_03614): 50S ribosomal protein L30,50S ribosomal protein L30,50S ribosomal protein L30,ribosomal protein L30,Ribosomal protein L30p/L7e [K02907]
* rpmE (NCTC1_04344): 50S ribosomal protein L31,50S ribosomal protein L31,50S ribosomal protein L31,Ribosomal protein L31,ribosomal protein L31,Ribosomal protein L31 [K02909]
* rpmF (NCTC1_01146): 50S ribosomal protein L32,50S ribosomal protein L32,50S ribosomal protein L32,ribosomal protein L32,Ribosomal L32p protein family [K02911]
* rpmG (NCTC1_03970): 50S ribosomal protein L33,50S ribosomal protein L33,50S ribosomal protein L33,Ribosomal protein L33,ribosomal protein L33,Ribosomal protein L33 [K02913]
* rpmH (NCTC1_04055): 50S ribosomal protein L34,50S ribosomal protein L34,50S ribosomal protein L34,Ribosomal protein L34,ribosomal protein L34,Ribosomal protein L34 [K02914]
* rpmI (NCTC1_01633): 50S ribosomal protein L35,Ribosomal protein A,50S ribosomal protein L35,Ribosomal protein L35,ribosomal protein L35,Ribosomal protein L35 [K02916]
* rpmJ (NCTC1_03611): 50S ribosomal protein L36,Ribosomal protein B,50S ribosomal protein L36,ribosomal protein L36,Ribosomal protein L36 [K02919]
